Glycerolipid metabolism - Microbacterium protaetiae
KEGG pathway mprt00561
Organism: Microbacterium protaetiae (Prokaryotes > Bacteria > Actinomycetota > Microbacterium)
The steps and any description are KEGG's general ones. This genome's genes are matched to them by orthology.
Class: Metabolism > Lipid metabolism

Reactions
* 1-Acyl-sn-glycerol 3-phosphate => Phosphatidate. Phosphatidate + CoA <=> 1-Acyl-sn-glycerol 3-phosphate + Acyl-CoA (R02241, EC 2.3.1.51). Catalysed by 1-acyl-sn-glycerol-3-phosphate acyltransferase: ET475_00810, ET475_17600.
* sn-Glycerol 3-phosphate => Glycerol. sn-Glycerol 3-phosphate + H2O <=> Glycerol + Orthophosphate (R00841, EC 3.1.3.21). Catalysed by glycerol-1-phosphatase: ET475_13195.
* Glycerol => sn-Glycerol 3-phosphate. ATP + Glycerol <=> ADP + sn-Glycerol 3-phosphate (R00847, EC 2.7.1.30). Catalysed by glycerol kinase: glpK (ET475_01715).
* 1,2-Diacyl-sn-glycerol => Phosphatidate. ATP + 1,2-Diacyl-sn-glycerol <=> ADP + Phosphatidate (R02240, EC 2.7.1.107). Catalysed by diacylglycerol kinase (ATP): ET475_09900, ET475_12265, ET475_01345.
* D-Glyceraldehyde <=> D-Glycerate. D-Glyceraldehyde + NAD+ + H2O <=> D-Glycerate + NADH + H+ (R01752, EC 1.2.1.3). Catalysed by aldehyde dehydrogenase (NAD+): ET475_12690.
* D-Glycerate => 2-Phospho-D-glycerate. D-Glycerate + ATP <=> 2-Phospho-D-glycerate + ADP (R08572, EC 2.7.1.165). Catalysed by glycerate 2-kinase: ET475_03005.

Compounds on the reference map, across all species
UDP-glucose; Acyl-CoA; sn-Glycerol 3-phosphate; D-Glucose 1-phosphate; Glycerone phosphate; Glycerol; Fatty acid; Acyl-[acyl-carrier protein]; Glycerone; 3-Phospho-D-glycerate; D-Glycerate; Phosphatidate; Triacylglycerol; D-Glyceraldehyde; 2-Phospho-D-glycerate; 1,2-Diacyl-sn-glycerol; 1-Acyl-sn-glycerol 3-phosphate; 3-Hydroxypropanal; 1-Acylglycerol; Acyl phosphate; Propane-1,3-diol; 1,2-Diacyl-3-beta-D-galactosyl-sn-glycerol; 3-D-Glucosyl-1,2-diacylglycerol; 2-Acyl-3-O-(beta-D-galactosyl)-sn-glycerol; 1,2-Diacyl-3-[3-(alpha-D-N-acetylneuraminyl)-beta-D-galactosyl]-sn-glycerol; 3-beta-D-Galactosyl-sn-glycerol; Digalactosyl-diacylglycerol; Acyl1-monogalactosyl-diacylglycerol; Diglucosyldiacylglycerol; Glycerophosphoglycoglycerolipid; Lipoteichoic acid; 1,2-Diacyl-3-alpha-D-glucosyl-sn-glycerol; alpha-Kojibiosyldiacylglycerol; UDP-6-sulfoquinovose; Sulfoquinovosyldiacylglycerol; Glycerophosphoglycoglycerolipid; Lipoteichoic acid; 1,2-Diacyl-3-O-[beta-D-galactosyl-(1->6)-beta-D-galactosyl]-sn-glycerol

Related pathways
* Glycolysis / Gluconeogenesis; Fatty acid degradation; Glycerophospholipid metabolism
